RNA biosynthesis > transcriptional regulation > AHL transcription factor superfamily > clade-B transcription factor (AHL)
Marchantia polymorpha, MapMan bin assignment (MapMan store resource 538)

Identifier: 15.5.8.2
Parent bin: RNA biosynthesis > transcriptional regulation > AHL transcription factor superfamily

Genes assigned to this bin (1):
- mapoly0151s0042
